Organism: Oceanicella actignis. Proteins placed by automatic annotation (unreviewed entries).

Sub-pathway: sulfite from sulfate
Step 1 of 3: sulfate adenylyltransferase (EC 2.7.7.4); adenylyl-sulfate kinase (EC 2.7.1.25). Genes: cysC (SAMN05216200_102295, A0A1M7SE68)
  sulfate + ATP + H(+) = adenosine 5'-phosphosulfate + diphosphate [RHEA:18133]
  adenosine 5'-phosphosulfate + ATP = 3'-phosphoadenylyl sulfate + ADP + H(+) [RHEA:24152]

Pathway: hydrogen sulfide biosynthesis (sulfur metabolism) in Oceanicella actignis.
